KBase model GCF_000147055.1: Reactions with no subsystem (part 1 of 2)
Organism: Dickeya dadantii 3937
253 reactions and 222 genes.

1. FACOAL160(ISO), EC 6.2.1.3
   ATP + CoA + fa6 -> PPi + AMP + fa6coa  (cytosol)
   Genes: DDA3937_RS18110 and DDA3937_RS20750

2. isohexadecanoyl-1-acylglycerol-3-phosphate O-acyltransferase, EC 2.3.1.51
   fa6coa + 1-isohexadecanoyl-sn-glycerol 3-phosphate -> CoA + H+ + 1,2-diisohexadecanoyl-sn-glycerol 3-phosphate  (cytosol)
   Genes: DDA3937_RS01785

3. isohexadecanoyl-phosphatidate cytidylyltransferase, EC 2.7.7.41
   CTP + 1,2-diisohexadecanoyl-sn-glycerol 3-phosphate <-> PPi + H+ + CDP-1,2-diisohexadecanoylglycerol  (cytosol)
   Genes: DDA3937_RS05145

4. isohexadecanoyl-CDPdiacylglycerol-serine O-phosphatidyltransferase, EC 2.7.8.8
   L-Serine + CDP-1,2-diisohexadecanoylglycerol -> CMP + 2 H+ + Diisohexadecanoylphosphatidylserine  (cytosol)
   Genes: DDA3937_RS16790

5. isohexadecanoyl-phosphatidylserine decarboxylase, EC 4.1.1.65
   2 H+ + Diisohexadecanoylphosphatidylserine <-> CO2 + Diisohexadecanoylphosphatidylethanolamine  (cytosol)
   Genes: DDA3937_RS18950

6. isohexadecanoyl-CDPdiacylglycerol:sn-glycerol-3-phosphate 3-phosphatidyltransferase, EC 2.7.8.5
   Glycerol-3-phosphate + CDP-1,2-diisohexadecanoylglycerol <-> CMP + Diisohexadecanoylphosphatidylglycerophosphate  (cytosol)
   Genes: DDA3937_RS13695

7. isohexadecanoyl-Phosphatidylglycerophosphate phosphohydrolase, EC 3.1.3.27
   H2O + Diisohexadecanoylphosphatidylglycerophosphate -> Phosphate + H+ + Diisohexadecanoylphosphatidylglycerol  (cytosol)
   Genes: DDA3937_RS05525 or DDA3937_RS12540

8. isohexadecanoyl-cardiolipin synthase
   2 Diisohexadecanoylphosphatidylglycerol <-> Glycerol + Isohexadecanoylcardiolipin (B. subtilis)  (cytosol)
   Genes: DDA3937_RS10405 and DDA3937_RS08615

9. stearoyl-cardiolipin synthase
   2 Phosphatidylglycerol dioctadecanoyl <-> Glycerol + Stearoylcardiolipin (B. subtilis)  (cytosol)
   Genes: DDA3937_RS10405 and DDA3937_RS08615

10. isoheptadecanoyl-cardiolipin synthase
   2 Diisoheptadecanoylphosphatidylglycerol <-> Glycerol + Isoheptadecanoylcardiolipin (B. subtilis)  (cytosol)
   Genes: DDA3937_RS10405 and DDA3937_RS08615

11. anteisoheptadecanoyl-cardiolipin synthase
   2 Dianteisoheptadecanoylphosphatidylglycerol <-> Glycerol + Anteisoheptadecanoylcardiolipin (B. subtilis)  (cytosol)
   Genes: DDA3937_RS10405 and DDA3937_RS08615

12. myristoyl-cardiolipin synthase
   2 Phosphatidylglycerol ditetradecanoyl <-> Glycerol + Myristoylcardiolipin (B. subtilis)  (cytosol)
   Genes: DDA3937_RS10405 and DDA3937_RS08615

13. isopentadecanoyl-cardiolipin synthase
   2 Diisopentadecanoylphosphatidylglycerol <-> Glycerol + Isopentadecanoylcardiolipin (B. subtilis)  (cytosol)
   Genes: DDA3937_RS10405 and DDA3937_RS08615

14. palmitoyl-cardiolipin synthase
   2 Phosphatidylglycerol dihexadecanoyl <-> Glycerol + Palmitoylcardiolipin (B. subtilis)  (cytosol)
   Genes: DDA3937_RS10405 and DDA3937_RS08615

15. isotetradecanoyl-cardiolipin synthase
   2 Diisotetradecanoylphosphatidylglycerol <-> Glycerol + Isotetradecanoylcardiolipin (B. subtilis)  (cytosol)
   Genes: DDA3937_RS10405 and DDA3937_RS08615

16. anteisopentadecanoyl-cardiolipin synthase
   2 Dianteisopentadecanoylphosphatidylglycerol <-> Glycerol + Anteisopentadecanoylcardiolipin (B. subtilis)  (cytosol)
   Genes: DDA3937_RS10405 and DDA3937_RS08615

17. GramNegativeBiomass auto biomass
   35.5403 H2O + 40.1102 ATP + 0.00309647 NAD + 0.00309647 NADP + 0.00309647 CoA + 0.00309647 FAD + 0.00309647 Pyridoxal phosphate + 0.00309647 S-Adenosyl-L-methionine + 0.219088 L-Glutamate + 0.00309647 Heme + 0.00309647 Mn2+ + 0.50987 Glycine + 0.00309647 Zn2+ + 0.427934 L-Alanine + 0.135407 GTP + 0.285438 L-Lysine + 0.200831 L-Aspartate + 0.00309647 GSH + 0.00309647 Sulfate + 0.246697 L-Arginine + 0.0841036 CTP + 0.219088 L-Glutamine + 0.179456 L-Serine + 0.00309647 TPP + 0.00309647 Cu2+ + 0.127801 L-Methionine + 0.0908319 UTP + 0.00309647 Ca2+ + 0.0472019 L-Tryptophan + 0.154519 L-Phenylalanine + 0.120677 L-Tyrosine + 0.0761465 L-Cysteine + 0.00309647 Tetrahydrofolate + 0.00309647 Cl- + 0.375389 L-Leucine + 0.0140012 dATP + 0.00309647 Putrescine + 0.0792636 L-Histidine + 0.184355 L-Proline + 0.200831 L-Asparagine + 0.00309647 Co2+ + 0.352233 L-Valine + 0.211073 L-Threonine + 0.00309647 Calomide + 0.00309647 10-Formyltetrahydrofolate + 0.00309647 K+ + 0.00309647 Riboflavin + 0.0180381 dGTP + 0.00309647 Mg + 0.00309647 Spermidine + 0.241799 L-Isoleucine + 0.00309647 5-Methyltetrahydrofolate + 0.0180381 dCTP + 0.0140012 TTP + 0.00309647 Siroheme + 0.0250106 Bactoprenyl diphosphate + 0.00309647 Fe2+ + 0.00309647 fe3 + 0.00309647 ACP + 0.00309647 2-Demethylmenaquinone 8 + 0.0250106 core oligosaccharide lipid A + 0.00309647 Menaquinone 8 + 0.010648 phosphatidylethanolamine dioctadecanoyl + 0.010648 Phosphatidylglycerol dioctadecanoyl + 0.00309647 Ubiquinone-8 + 0.0250106 Peptidoglycan polymer (n subunits) + 0.010648 Diisoheptadecanoylphosphatidylethanolamine + 0.010648 Dianteisoheptadecanoylphosphatidylethanolamine + 0.010648 Diisoheptadecanoylphosphatidylglycerol + 0.010648 Dianteisoheptadecanoylphosphatidylglycerol + 0.010648 Stearoylcardiolipin (B. subtilis) + 0.010648 Isoheptadecanoylcardiolipin (B. subtilis) + 0.010648 Anteisoheptadecanoylcardiolipin (B. subtilis) + Protein biosynthesis + DNA replication + RNA transcription -> 40 ADP + 39.9969 Phosphate + 0.484597 PPi + 40 H+ + 0.00309647 Dimethylbenzimidazole + 0.00309647 Cobinamide + Biomass + 0.00309647 apo-ACP + 0.0250106 Peptidoglycan polymer (n-1 subunits)  (cytosol)

18. Peptidoglycan subunit synthesis
   Undecaprenyl-diphospho-N-acetylmuramoyl--N-acetylglucosamine-L-ala-D-glu-meso-2-6-diaminopimeloyl-D-ala-D-ala + Peptidoglycan polymer (n-1 subunits) <-> Bactoprenyl diphosphate + Peptidoglycan polymer (n subunits)  (cytosol)
   Genes: DDA3937_RS19580 and DDA3937_RS15915

19. isohexadecanoyl-Diacylglycerol kinase, EC 2.7.1.107
   ATP + 1,2-Diisohexadecanoyl-sn-glycerol <-> ADP + 1,2-diisohexadecanoyl-sn-glycerol 3-phosphate  (cytosol)
   Genes: DDA3937_RS02755

20. isohexadecanoyl-glycerol-3-phosphate O-acyltransferase, EC 2.3.1.15
   Glycerol-3-phosphate + fa6coa -> CoA + 1-isohexadecanoyl-sn-glycerol 3-phosphate  (cytosol)
   Genes: DDA3937_RS02750 or (DDA3937_RS17135 and DDA3937_RS13135)

21. 14-methyl-pentadecanoyl-ACP:[acyl-carrier-protein] transferase, EC 2.3.1.0
   CoA + 2 H+ + 14-methyl-pentadecanoyl-ACP <-> fa6coa + ACP  (cytosol)
   Genes: DDA3937_RS08130 and DDA3937_RS13125

22. [Acyl-carrier-protein] acetyltransferase
   CoA + Myristoyl-ACP <-> Myristoyl-CoA + ACP  (cytosol)
   Genes: DDA3937_RS08130 and DDA3937_RS13125

23. myristoyl-glycerol-3-phosphate O-acyltransferase, EC 2.3.1.15
   Glycerol-3-phosphate + Myristoyl-CoA -> CoA + 1-tetradecanoyl-sn-glycerol 3-phosphate  (cytosol)
   Genes: DDA3937_RS02750 or (DDA3937_RS17135 and DDA3937_RS13135)

24. myristoyl-1-acylglycerol-3-phosphate O-acyltransferase, EC 2.3.1.51
   H+ + Myristoyl-CoA + 1-tetradecanoyl-sn-glycerol 3-phosphate -> CoA + 1,2-ditetradecanoyl-sn-glycerol 3-phosphate  (cytosol)
   Genes: DDA3937_RS01785

25. stearyl-ACP:[acyl-carrier-protein] transferase, EC 2.3.1.3
   CoA + H+ + Octodecanoyl-ACP <-> strcoa + ACP  (cytosol)
   Genes: DDA3937_RS08130 and DDA3937_RS13125

26. stearoyl-1-acylglycerol-3-phosphate O-acyltransferase, EC 2.3.1.51
   H+ + strcoa + 1-octadecanoyl-sn-glycerol 3-phosphate -> CoA + 1,2-dioctadecanoyl-sn-glycerol 3-phosphate  (cytosol)
   Genes: DDA3937_RS01785

27. 13-methyl-tetra-decanoyl-ACP:[acyl-carrier-protein] transferase, EC 2.3.1.0
   CoA + 2 H+ + 13-methyl-tetra-decanoyl-ACP <-> fa3coa + ACP  (cytosol)
   Genes: DDA3937_RS08130 and DDA3937_RS13125

28. isopentadecanoyl-glycerol-3-phosphate O-acyltransferase, EC 2.3.1.15
   Glycerol-3-phosphate + fa3coa -> CoA + 1-isopentadecanoyl-sn-glycerol 3-phosphate  (cytosol)
   Genes: DDA3937_RS02750 or (DDA3937_RS17135 and DDA3937_RS13135)

29. isopentadecanoyl-1-acylglycerol-3-phosphate O-acyltransferase, EC 2.3.1.51
   fa3coa + 1-isopentadecanoyl-sn-glycerol 3-phosphate -> CoA + H+ + 1,2-diisopentadecanoyl-sn-glycerol 3-phosphate  (cytosol)
   Genes: DDA3937_RS01785

30. isopentadecanoyl-Diacylglycerol kinase, EC 2.7.1.107
   ATP + 1,2-Diisopentadecanoyl-sn-glycerol <-> ADP + 1,2-diisopentadecanoyl-sn-glycerol 3-phosphate  (cytosol)
   Genes: DDA3937_RS02755

31. isopentadecanoyl-phosphatidate cytidylyltransferase, EC 2.7.7.41
   CTP + 1,2-diisopentadecanoyl-sn-glycerol 3-phosphate <-> PPi + H+ + CDP-1,2-diisopentadecanoylglycerol  (cytosol)
   Genes: DDA3937_RS05145

32. isopentadecanoyl-CDPdiacylglycerol:sn-glycerol-3-phosphate 3-phosphatidyltransferase, EC 2.7.8.5
   Glycerol-3-phosphate + CDP-1,2-diisopentadecanoylglycerol <-> CMP + Diisopentadecanoylphosphatidylglycerophosphate  (cytosol)
   Genes: DDA3937_RS13695

33. isopentadecanoyl-Phosphatidylglycerophosphate phosphohydrolase, EC 3.1.3.27
   H2O + Diisopentadecanoylphosphatidylglycerophosphate -> Phosphate + H+ + Diisopentadecanoylphosphatidylglycerol  (cytosol)
   Genes: DDA3937_RS05525 or DDA3937_RS12540

34. isopentadecanoyl-CDPdiacylglycerol-serine O-phosphatidyltransferase, EC 2.7.8.8
   L-Serine + CDP-1,2-diisopentadecanoylglycerol -> CMP + 2 H+ + Diisopentadecanoylphosphatidylserine  (cytosol)
   Genes: DDA3937_RS16790

35. isopentadecanoyl-phosphatidylserine decarboxylase, EC 4.1.1.65
   2 H+ + Diisopentadecanoylphosphatidylserine <-> CO2 + Diisopentadecanoylphosphatidylethanolamine  (cytosol)
   Genes: DDA3937_RS18950

36. 2-methylbutanoyl-CoA:[acyl-carrier-protein] transferase, EC 2.3.1.0
   2-Methylbutyryl-CoA + ACP <-> CoA + H+ + 2-methylbutyryl-ACP  (cytosol)
   Genes: DDA3937_RS08130 and DDA3937_RS13125

37. 4-methyl-3-oxo-hexanoyl-ACP:malonyl-[acyl-carrier-protein] C-acyltransferase (decarboxylating), EC 2.3.1.0
   Malonyl-acyl-carrierprotein- + 2-methylbutyryl-ACP -> CO2 + ACP + 4-methyl-3-oxo-hexanoyl-ACP  (cytosol)
   Genes: DDA3937_RS13130 and DDA3937_RS03800 and DDA3937_RS13110 and DDA3937_RS20860 and DDA3937_RS09275 and DDA3937_RS20785

38. 2-methylpropionyl-CoA:[acyl-carrier-protein] transferase, EC 2.3.1.0
   Isobutyryl-CoA + ACP <-> CoA + H+ + isobutyryl-ACP  (cytosol)
   Genes: DDA3937_RS08130 and DDA3937_RS13125

39. 2-methylpropionyl-ACP:malonyl-[acyl-carrier-protein] C-acyltransferase (decarboxylating), EC 2.3.1.0
   Malonyl-acyl-carrierprotein- + isobutyryl-ACP -> CO2 + ACP + 4-methyl-3-oxo-pentanoyl-ACP  (cytosol)
   Genes: DDA3937_RS13130 and DDA3937_RS03800 and DDA3937_RS13110 and DDA3937_RS20860 and DDA3937_RS09275 and DDA3937_RS20785

40. 14-methyl-hexa-decanoyl-ACP:[acyl-carrier-protein] transferase, EC 2.3.1.0
   CoA + 2 H+ + 14-methyl-hexa-decanoyl-ACP <-> fa12coa + ACP  (cytosol)
   Genes: DDA3937_RS08130 and DDA3937_RS13125

41. anteisoheptadecanoyl-1-acylglycerol-3-phosphate O-acyltransferase, EC 2.3.1.51
   fa12coa + 1-anteisoheptadecanoyl-sn-glycerol 3-phosphate -> CoA + H+ + 1,2-dianteisoheptadecanoyl-sn-glycerol 3-phosphate  (cytosol)
   Genes: DDA3937_RS01785

42. anteisoheptadecanoyl-Diacylglycerol kinase, EC 2.7.1.107
   ATP + 1,2-Dianteisoheptadecanoyl-sn-glycerol <-> ADP + 1,2-dianteisoheptadecanoyl-sn-glycerol 3-phosphate  (cytosol)
   Genes: DDA3937_RS02755

43. anteisoheptadecanoyl-phosphatidate cytidylyltransferase, EC 2.7.7.41
   CTP + 1,2-dianteisoheptadecanoyl-sn-glycerol 3-phosphate <-> PPi + H+ + CDP-1,2-dianteisoheptadecanoylglycerol  (cytosol)
   Genes: DDA3937_RS05145

44. anteisoheptadecanoyl-CDPdiacylglycerol-serine O-phosphatidyltransferase, EC 2.7.8.8
   L-Serine + CDP-1,2-dianteisoheptadecanoylglycerol -> CMP + 2 H+ + Dianteisoheptadecanoylphosphatidylserine  (cytosol)
   Genes: DDA3937_RS16790

45. anteisoheptadecanoyl-phosphatidylserine decarboxylase, EC 4.1.1.65
   2 H+ + Dianteisoheptadecanoylphosphatidylserine <-> CO2 + Dianteisoheptadecanoylphosphatidylethanolamine  (cytosol)
   Genes: DDA3937_RS18950

46. anteisoheptadecanoyl-CDPdiacylglycerol:sn-glycerol-3-phosphate 3-phosphatidyltransferase, EC 2.7.8.5
   Glycerol-3-phosphate + CDP-1,2-dianteisoheptadecanoylglycerol <-> CMP + Dianteisoheptadecanoylphosphatidylglycerophosphate  (cytosol)
   Genes: DDA3937_RS13695

47. anteisoheptadecanoyl-Phosphatidylglycerophosphate phosphohydrolase, EC 3.1.3.27
   H2O + Dianteisoheptadecanoylphosphatidylglycerophosphate -> Phosphate + H+ + Dianteisoheptadecanoylphosphatidylglycerol  (cytosol)
   Genes: DDA3937_RS05525 or DDA3937_RS12540

48. anteisoheptadecanoyl-glycerol-3-phosphate O-acyltransferase, EC 2.3.1.15
   Glycerol-3-phosphate + fa12coa -> CoA + 1-anteisoheptadecanoyl-sn-glycerol 3-phosphate  (cytosol)
   Genes: DDA3937_RS02750 or (DDA3937_RS17135 and DDA3937_RS13135)

49. 12-methyl-tetra-decanoyl-ACP:[acyl-carrier-protein] transferase, EC 2.3.1.0
   CoA + 2 H+ + 12-methyl-tetra-decanoyl-ACP <-> fa4coa + ACP  (cytosol)
   Genes: DDA3937_RS08130 and DDA3937_RS13125

50. anteisopentadecanoyl-glycerol-3-phosphate O-acyltransferase, EC 2.3.1.15
   Glycerol-3-phosphate + fa4coa -> CoA + 1-anteisopentadecanoyl-sn-glycerol 3-phosphate  (cytosol)
   Genes: DDA3937_RS02750 or (DDA3937_RS17135 and DDA3937_RS13135)

51. anteisopentadecanoyl-1-acylglycerol-3-phosphate O-acyltransferase, EC 2.3.1.51
   fa4coa + 1-anteisopentadecanoyl-sn-glycerol 3-phosphate -> CoA + H+ + 1,2-dianteisopentadecanoyl-sn-glycerol 3-phosphate  (cytosol)
   Genes: DDA3937_RS01785

52. anteisopentadecanoyl-phosphatidate cytidylyltransferase, EC 2.7.7.41
   CTP + 1,2-dianteisopentadecanoyl-sn-glycerol 3-phosphate <-> PPi + H+ + CDP-1,2-dianteisopentadecanoylglycerol  (cytosol)
   Genes: DDA3937_RS05145

53. anteisopentadecanoyl-CDPdiacylglycerol-serine O-phosphatidyltransferase, EC 2.7.8.8
   L-Serine + CDP-1,2-dianteisopentadecanoylglycerol -> CMP + 2 H+ + Dianteisopentadecanoylphosphatidylserine  (cytosol)
   Genes: DDA3937_RS16790

54. anteisopentadecanoyl-phosphatidylserine decarboxylase, EC 4.1.1.65
   2 H+ + Dianteisopentadecanoylphosphatidylserine <-> CO2 + Dianteisopentadecanoylphosphatidylethanolamine  (cytosol)
   Genes: DDA3937_RS18950

55. anteisopentadecanoyl-CDPdiacylglycerol:sn-glycerol-3-phosphate 3-phosphatidyltransferase, EC 2.7.8.5
   Glycerol-3-phosphate + CDP-1,2-dianteisopentadecanoylglycerol <-> CMP + Dianteisopentadecanoylphosphatidylglycerophosphate  (cytosol)
   Genes: DDA3937_RS13695

56. anteisopentadecanoyl-Phosphatidylglycerophosphate phosphohydrolase, EC 3.1.3.27
   H2O + Dianteisopentadecanoylphosphatidylglycerophosphate -> Phosphate + H+ + Dianteisopentadecanoylphosphatidylglycerol  (cytosol)
   Genes: DDA3937_RS05525 or DDA3937_RS12540

57. anteisopentadecanoyl-Diacylglycerol kinase, EC 2.7.1.107
   ATP + 1,2-Dianteisopentadecanoyl-sn-glycerol <-> ADP + 1,2-dianteisopentadecanoyl-sn-glycerol 3-phosphate  (cytosol)
   Genes: DDA3937_RS02755

58. 12-methyl-tridecanoyl-ACP:[acyl-carrier-protein] transferase, EC 2.3.1.0
   CoA + 2 H+ + 12-methyl-tridecanoyl-ACP <-> fa1coa + ACP  (cytosol)
   Genes: DDA3937_RS08130 and DDA3937_RS13125

59. isotetradecanoyl-1-acylglycerol-3-phosphate O-acyltransferase, EC 2.3.1.51
   fa1coa + 1-isotetradecanoyl-sn-glycerol 3-phosphate -> CoA + H+ + 1,2-diisotetradecanoyl-sn-glycerol 3-phosphate  (cytosol)
   Genes: DDA3937_RS01785

60. isotetradecanoyl-phosphatidate cytidylyltransferase, EC 2.7.7.41
   CTP + 1,2-diisotetradecanoyl-sn-glycerol 3-phosphate <-> PPi + H+ + CDP-1,2-diisotetradecanoylglycerol  (cytosol)
   Genes: DDA3937_RS05145

61. isotetradecanoyl-CDPdiacylglycerol-serine O-phosphatidyltransferase, EC 2.7.8.8
   L-Serine + CDP-1,2-diisotetradecanoylglycerol -> CMP + 2 H+ + Diisotetradecanoylphosphatidylserine  (cytosol)
   Genes: DDA3937_RS16790

62. isotetradecanoyl-phosphatidylserine decarboxylase, EC 4.1.1.65
   2 H+ + Diisotetradecanoylphosphatidylserine <-> CO2 + Diisotetradecanoylphosphatidylethanolamine  (cytosol)
   Genes: DDA3937_RS18950

63. isotetradecanoyl-CDPdiacylglycerol:sn-glycerol-3-phosphate 3-phosphatidyltransferase, EC 2.7.8.5
   Glycerol-3-phosphate + CDP-1,2-diisotetradecanoylglycerol <-> CMP + Diisotetradecanoylphosphatidylglycerophosphate  (cytosol)
   Genes: DDA3937_RS13695

64. isotetradecanoyl-Phosphatidylglycerophosphate phosphohydrolase, EC 3.1.3.27
   H2O + Diisotetradecanoylphosphatidylglycerophosphate -> Phosphate + H+ + Diisotetradecanoylphosphatidylglycerol  (cytosol)
   Genes: DDA3937_RS05525 or DDA3937_RS12540

65. isotetradecanoyl-Diacylglycerol kinase, EC 2.7.1.107
   ATP + 1,2-Diisotetradecanoyl-sn-glycerol <-> ADP + 1,2-diisotetradecanoyl-sn-glycerol 3-phosphate  (cytosol)
   Genes: DDA3937_RS02755

66. isotetradecanoyl-glycerol-3-phosphate O-acyltransferase, EC 2.3.1.15
   Glycerol-3-phosphate + fa1coa -> CoA + 1-isotetradecanoyl-sn-glycerol 3-phosphate  (cytosol)
   Genes: DDA3937_RS02750 or (DDA3937_RS17135 and DDA3937_RS13135)

67. 15-methyl-hexa-decanoyl-ACP:[acyl-carrier-protein] transferase, EC 2.3.1.0
   CoA + 2 H+ + 15-methyl-hexa-decanoyl-ACP <-> fa11coa + ACP  (cytosol)
   Genes: DDA3937_RS08130 and DDA3937_RS13125

68. isoheptadecanoyl-glycerol-3-phosphate O-acyltransferase, EC 2.3.1.15
   Glycerol-3-phosphate + fa11coa -> CoA + 1-isoheptadecanoyl-sn-glycerol 3-phosphate  (cytosol)
   Genes: DDA3937_RS02750 or (DDA3937_RS17135 and DDA3937_RS13135)

69. isoheptadecanoyl-1-acylglycerol-3-phosphate O-acyltransferase, EC 2.3.1.51
   fa11coa + 1-isoheptadecanoyl-sn-glycerol 3-phosphate -> CoA + H+ + 1,2-diisoheptadecanoyl-sn-glycerol 3-phosphate  (cytosol)
   Genes: DDA3937_RS01785

70. isoheptadecanoyl-Diacylglycerol kinase, EC 2.7.1.107
   ATP + 1,2-Diisoheptadecanoyl-sn-glycerol <-> ADP + 1,2-diisoheptadecanoyl-sn-glycerol 3-phosphate  (cytosol)
   Genes: DDA3937_RS02755

71. isoheptadecanoyl-phosphatidate cytidylyltransferase, EC 2.7.7.41
   CTP + 1,2-diisoheptadecanoyl-sn-glycerol 3-phosphate <-> PPi + H+ + CDP-1,2-diisoheptadecanoylglycerol  (cytosol)
   Genes: DDA3937_RS05145

72. isoheptadecanoyl-CDPdiacylglycerol-serine O-phosphatidyltransferase, EC 2.7.8.8
   L-Serine + CDP-1,2-diisoheptadecanoylglycerol -> CMP + 2 H+ + Diisoheptadecanoylphosphatidylserine  (cytosol)
   Genes: DDA3937_RS16790

73. isoheptadecanoyl-phosphatidylserine decarboxylase, EC 4.1.1.65
   2 H+ + Diisoheptadecanoylphosphatidylserine <-> CO2 + Diisoheptadecanoylphosphatidylethanolamine  (cytosol)
   Genes: DDA3937_RS18950

74. isoheptadecanoyl-CDPdiacylglycerol:sn-glycerol-3-phosphate 3-phosphatidyltransferase, EC 2.7.8.5
   Glycerol-3-phosphate + CDP-1,2-diisoheptadecanoylglycerol <-> CMP + Diisoheptadecanoylphosphatidylglycerophosphate  (cytosol)
   Genes: DDA3937_RS13695

75. isoheptadecanoyl-Phosphatidylglycerophosphate phosphohydrolase, EC 3.1.3.27
   H2O + Diisoheptadecanoylphosphatidylglycerophosphate -> Phosphate + H+ + Diisoheptadecanoylphosphatidylglycerol  (cytosol)
   Genes: DDA3937_RS05525 or DDA3937_RS12540

76. 3-methylbutanoyl-CoA:[acyl-carrier-protein] transferase, EC 2.3.1.0
   Isovaleryl-CoA + ACP <-> CoA + H+ + isovaleryl-ACP  (cytosol)
   Genes: DDA3937_RS08130 and DDA3937_RS13125

77. 3-methylbutanoyl-ACP:malonyl-[acyl-carrier-protein] C-acyltransferase (decarboxylating), EC 2.3.1.0
   Malonyl-acyl-carrierprotein- + isovaleryl-ACP -> CO2 + ACP + 5-methyl-3-oxo-hexanoyl-ACP  (cytosol)
   Genes: DDA3937_RS13130 and DDA3937_RS03800 and DDA3937_RS13110 and DDA3937_RS20860 and DDA3937_RS09275 and DDA3937_RS20785

78. 5-methyl-3-oxo-hexanoyl-ACP:NADP+ oxidoreductase, EC 1.1.1.0
   NADPH + H+ + 5-methyl-3-oxo-hexanoyl-ACP <-> NADP + 5-methyl-3-hydroxy-hexanoyl-ACP  (cytosol)
   Genes: DDA3937_RS13120 and DDA3937_RS02930 and DDA3937_RS17870 and DDA3937_RS02200 and DDA3937_RS08170

79. 5-methyl-3-hydroxy-hexanoyl-ACP hydro-lyase, EC 4.2.1.0
   5-methyl-3-hydroxy-hexanoyl-ACP -> H2O + 5-methyl-trans-hex-2-enoyl-ACP  (cytosol)

80. 5-methyl-trans-hex-2-enoyl-ACP:NADP+ oxidoreductase (A-specific), EC 1.3.1.0
   NADPH + H+ + 5-methyl-trans-hex-2-enoyl-ACP -> NADP + 5-methyl-hexanoyl-ACP  (cytosol)
   Genes: DDA3937_RS09000

81. 5-methyl-hexanoyl-ACP:malonyl-[acyl-carrier-protein] C-acyltransferase (decarboxylating), EC 2.3.1.0
   Malonyl-acyl-carrierprotein- + 5-methyl-hexanoyl-ACP -> CO2 + ACP + 7-methyl-3-oxo-octanoyl-ACP  (cytosol)
   Genes: DDA3937_RS13130 and DDA3937_RS03800 and DDA3937_RS13110 and DDA3937_RS20860 and DDA3937_RS09275 and DDA3937_RS20785

82. 7-methyl-3-oxo-octanoyl-ACP:NADP+ oxidoreductase, EC 1.1.1.0
   NADPH + H+ + 7-methyl-3-oxo-octanoyl-ACP <-> NADP + 7-methyl-3-hydroxy-octanoyl-ACP  (cytosol)
   Genes: DDA3937_RS13120 and DDA3937_RS02930 and DDA3937_RS17870 and DDA3937_RS02200 and DDA3937_RS08170

83. 7-methyl-3-hydroxy-octanoyl-ACP hydro-lyase, EC 4.2.1.0
   7-methyl-3-hydroxy-octanoyl-ACP -> H2O + 7-methyl-trans-oct-2-enoyl-ACP  (cytosol)

84. 7-methyl-trans-oct-2-enoyl-ACP:NAD+ oxidoreductase (A-specific), EC 1.3.1.0
   NADH + H+ + 7-methyl-trans-oct-2-enoyl-ACP -> NAD + 7-methyl-octanoyl-ACP  (cytosol)
   Genes: DDA3937_RS12465

85. 7-methyl-octanoyl-ACP:malonyl-[acyl-carrier-protein] C-acyltransferase (decarboxylating), EC 2.3.1.0
   Malonyl-acyl-carrierprotein- + 7-methyl-octanoyl-ACP -> CO2 + ACP + 9-methyl-3-oxo-decanoyl-ACP  (cytosol)
   Genes: DDA3937_RS13130 and DDA3937_RS03800 and DDA3937_RS13110 and DDA3937_RS20860 and DDA3937_RS09275 and DDA3937_RS20785

86. 9-methyl-3-oxo-decanoyl-ACP:NADP+ oxidoreductase, EC 1.1.1.0
   NADPH + H+ + 9-methyl-3-oxo-decanoyl-ACP <-> NADP + 9-methyl-3-hydroxy-decanoyl-ACP  (cytosol)
   Genes: DDA3937_RS13120 and DDA3937_RS02930 and DDA3937_RS17870 and DDA3937_RS02200 and DDA3937_RS08170

87. 9-methyl-3-hydroxy-decanoyl-ACP hydro-lyase, EC 4.2.1.0
   9-methyl-3-hydroxy-decanoyl-ACP -> H2O + 9-methyl-trans-dec-2-enoyl-ACP  (cytosol)

88. 9-methyl-trans-dec-2-enoyl-ACP:NAD+ oxidoreductase (A-specific), EC 1.3.1.0
   NADH + H+ + 9-methyl-trans-dec-2-enoyl-ACP -> NAD + 9-methyl-decanoyl-ACP  (cytosol)
   Genes: DDA3937_RS12465

89. 9-methyl-decanoyl-ACP:malonyl-[acyl-carrier-protein] C-acyltransferase (decarboxylating), EC 2.3.1.0
   Malonyl-acyl-carrierprotein- + 9-methyl-decanoyl-ACP -> CO2 + ACP + 11-methyl-3-oxo-dodecanoyl-ACP  (cytosol)
   Genes: DDA3937_RS13130 and DDA3937_RS03800 and DDA3937_RS13110 and DDA3937_RS20860 and DDA3937_RS09275 and DDA3937_RS20785

90. 11-methyl-3-oxo-dodecanoyl-ACP:NADP+ oxidoreductase, EC 1.1.1.0
   NADPH + H+ + 11-methyl-3-oxo-dodecanoyl-ACP <-> NADP + 11-methyl-3-hydroxy-dodecanoyl-ACP  (cytosol)
   Genes: DDA3937_RS13120 and DDA3937_RS02930 and DDA3937_RS17870 and DDA3937_RS02200 and DDA3937_RS08170

91. 11-methyl-3-hydroxy-dodecanoyl-ACP hydro-lyase, EC 4.2.1.0
   11-methyl-3-hydroxy-dodecanoyl-ACP -> H2O + 11-methyl-trans-dodec-2-enoyl-ACP  (cytosol)

92. 11-methyl-trans-dodec-2-enoyl-ACP:NAD+ oxidoreductase (A-specific), EC 1.3.1.0
   NADH + H+ + 11-methyl-trans-dodec-2-enoyl-ACP -> NAD + 11-methyl-dodecanoyl-ACP  (cytosol)
   Genes: DDA3937_RS12465

93. 11-methyl-dodecanoyl-ACP:malonyl-[acyl-carrier-protein] C-acyltransferase (decarboxylating), EC 2.3.1.0
   Malonyl-acyl-carrierprotein- + 11-methyl-dodecanoyl-ACP -> CO2 + ACP + 13-methyl-3-oxo-tetra-decanoyl-ACP  (cytosol)
   Genes: DDA3937_RS13130 and DDA3937_RS03800 and DDA3937_RS13110 and DDA3937_RS20860 and DDA3937_RS09275 and DDA3937_RS20785

94. 13-methyl-3-oxo-tetra-decanoyl-ACP:NADP+ oxidoreductase, EC 1.1.1.0
   NADPH + H+ + 13-methyl-3-oxo-tetra-decanoyl-ACP <-> NADP + 13-methyl-3-hydroxy-tetra-decanoyl-ACP  (cytosol)
   Genes: DDA3937_RS13120 and DDA3937_RS02930 and DDA3937_RS17870 and DDA3937_RS02200 and DDA3937_RS08170

95. 13-methyl-3-hydroxy-tetra-decanoyl-ACP hydro-lyase, EC 4.2.1.0
   13-methyl-3-hydroxy-tetra-decanoyl-ACP -> H2O + 13-methyl-trans-tetra-dec-2-enoyl-ACP  (cytosol)

96. 13-methyl-trans-tetra-dec-2-enoyl-ACP:NAD+ oxidoreductase (A-specific), EC 1.3.1.0
   NADH + H+ + 13-methyl-trans-tetra-dec-2-enoyl-ACP -> NAD + 13-methyl-tetra-decanoyl-ACP  (cytosol)
   Genes: DDA3937_RS12465

97. 13-methyl-tetra-decanoyl-ACP:malonyl-[acyl-carrier-protein] C-acyltransferase (decarboxylating), EC 2.3.1.0
   Malonyl-acyl-carrierprotein- + 13-methyl-tetra-decanoyl-ACP -> CO2 + ACP + 15-methyl-3-oxo-hexa-decanoyl-ACP  (cytosol)
   Genes: DDA3937_RS13130 and DDA3937_RS03800 and DDA3937_RS13110 and DDA3937_RS20860 and DDA3937_RS09275 and DDA3937_RS20785

98. 15-methyl-3-oxo-hexa-decanoyl-ACP:NADP+ oxidoreductase, EC 1.1.1.0
   NADPH + H+ + 15-methyl-3-oxo-hexa-decanoyl-ACP <-> NADP + 15-methyl-3-hydroxy-hexa-decanoyl-ACP  (cytosol)
   Genes: DDA3937_RS13120 and DDA3937_RS02930 and DDA3937_RS17870 and DDA3937_RS02200 and DDA3937_RS08170

99. 15-methyl-3-hydroxy-hexa-decanoyl-ACP hydro-lyase, EC 4.2.1.0
   15-methyl-3-hydroxy-hexa-decanoyl-ACP -> H2O + 15-methyl-trans-hexa-dec-2-enoyl-ACP  (cytosol)

100. 15-methyl-trans-hexa-dec-2-enoyl-ACP:NADP+ oxidoreductase (A-specific), EC 1.3.1.0
   NADPH + H+ + 15-methyl-trans-hexa-dec-2-enoyl-ACP -> NADP + 15-methyl-hexa-decanoyl-ACP  (cytosol)
   Genes: DDA3937_RS09000

101. 15-methyl-trans-hexa-dec-2-enoyl-ACP:NAD+ oxidoreductase (A-specific), EC 1.3.1.0
   NADH + H+ + 15-methyl-trans-hexa-dec-2-enoyl-ACP -> NAD + 15-methyl-hexa-decanoyl-ACP  (cytosol)
   Genes: DDA3937_RS12465

102. 13-methyl-trans-tetra-dec-2-enoyl-ACP:NADP+ oxidoreductase (A-specific), EC 1.3.1.0
   NADPH + H+ + 13-methyl-trans-tetra-dec-2-enoyl-ACP -> NADP + 13-methyl-tetra-decanoyl-ACP  (cytosol)
   Genes: DDA3937_RS09000

103. 11-methyl-trans-dodec-2-enoyl-ACP:NADP+ oxidoreductase (A-specific), EC 1.3.1.0
   NADPH + H+ + 11-methyl-trans-dodec-2-enoyl-ACP -> NADP + 11-methyl-dodecanoyl-ACP  (cytosol)
   Genes: DDA3937_RS09000

104. 9-methyl-trans-dec-2-enoyl-ACP:NADP+ oxidoreductase (A-specific), EC 1.3.1.0
   NADPH + H+ + 9-methyl-trans-dec-2-enoyl-ACP -> NADP + 9-methyl-decanoyl-ACP  (cytosol)
   Genes: DDA3937_RS09000

105. 7-methyl-trans-oct-2-enoyl-ACP:NADP+ oxidoreductase (A-specific), EC 1.3.1.0
   NADPH + H+ + 7-methyl-trans-oct-2-enoyl-ACP -> NADP + 7-methyl-octanoyl-ACP  (cytosol)
   Genes: DDA3937_RS09000

106. 5-methyl-trans-hex-2-enoyl-ACP:NAD+ oxidoreductase (A-specific), EC 1.3.1.0
   NADH + H+ + 5-methyl-trans-hex-2-enoyl-ACP -> NAD + 5-methyl-hexanoyl-ACP  (cytosol)
   Genes: DDA3937_RS12465

107. 4-methyl-3-oxo-pentanoyl-ACP:NADP+ oxidoreductase, EC 1.1.1.0
   NADPH + H+ + 4-methyl-3-oxo-pentanoyl-ACP <-> NADP + 4-methyl-3-hydroxy-pentanoyl-ACP  (cytosol)
   Genes: DDA3937_RS13120 and DDA3937_RS02930 and DDA3937_RS17870 and DDA3937_RS02200 and DDA3937_RS08170

108. 4-methyl-3-oxo-hexanoyl-ACP:NADP+ oxidoreductase, EC 1.1.1.0
   NADPH + H+ + 4-methyl-3-oxo-hexanoyl-ACP <-> NADP + 4-methyl-3-hydroxy-hexanoyl-ACP  (cytosol)
   Genes: DDA3937_RS13120 and DDA3937_RS02930 and DDA3937_RS17870 and DDA3937_RS02200 and DDA3937_RS08170

109. 4-methyl-3-hydroxy-hexanoyl-ACP hydro-lyase, EC 4.2.1.0
   4-methyl-3-hydroxy-hexanoyl-ACP -> H2O + 4-methyl-trans-hex-2-enoyl-ACP  (cytosol)

110. 4-methyl-trans-hex-2-enoyl-ACP:NADP+ oxidoreductase (A-specific), EC 1.3.1.0
   NADPH + H+ + 4-methyl-trans-hex-2-enoyl-ACP -> NADP + 4-methyl-hexanoyl-ACP  (cytosol)
   Genes: DDA3937_RS09000

111. 4-methyl-hexanoyl-ACP:malonyl-[acyl-carrier-protein] C-acyltransferase (decarboxylating), EC 2.3.1.0
   Malonyl-acyl-carrierprotein- + 4-methyl-hexanoyl-ACP -> CO2 + ACP + 6-methyl-3-oxo-octanoyl-ACP  (cytosol)
   Genes: DDA3937_RS13130 and DDA3937_RS03800 and DDA3937_RS13110 and DDA3937_RS20860 and DDA3937_RS09275 and DDA3937_RS20785

112. 6-methyl-3-oxo-octanoyl-ACP:NADP+ oxidoreductase, EC 1.1.1.0
   NADPH + H+ + 6-methyl-3-oxo-octanoyl-ACP <-> NADP + 6-methyl-3-hydroxy-octanoyl-ACP  (cytosol)
   Genes: DDA3937_RS13120 and DDA3937_RS02930 and DDA3937_RS17870 and DDA3937_RS02200 and DDA3937_RS08170

113. 6-methyl-3-hydroxy-octanoyl-ACP hydro-lyase, EC 4.2.1.0
   6-methyl-3-hydroxy-octanoyl-ACP -> H2O + 6-methyl-trans-oct-2-enoyl-ACP  (cytosol)

114. 6-methyl-trans-oct-2-enoyl-ACP:NAD+ oxidoreductase (A-specific), EC 1.3.1.0
   NADH + H+ + 6-methyl-trans-oct-2-enoyl-ACP -> NAD + 6-methyl-octanoyl-ACP  (cytosol)
   Genes: DDA3937_RS12465

115. 6-methyl-octanoyl-ACP:malonyl-[acyl-carrier-protein] C-acyltransferase (decarboxylating), EC 2.3.1.0
   Malonyl-acyl-carrierprotein- + 6-methyl-octanoyl-ACP -> CO2 + ACP + 8-methyl-3-oxo-decanoyl-ACP  (cytosol)
   Genes: DDA3937_RS13130 and DDA3937_RS03800 and DDA3937_RS13110 and DDA3937_RS20860 and DDA3937_RS09275 and DDA3937_RS20785

116. 8-methyl-3-oxo-decanoyl-ACP:NADP+ oxidoreductase, EC 1.1.1.0
   NADPH + H+ + 8-methyl-3-oxo-decanoyl-ACP <-> NADP + 8-methyl-3-hydroxy-decanoyl-ACP  (cytosol)
   Genes: DDA3937_RS13120 and DDA3937_RS02930 and DDA3937_RS17870 and DDA3937_RS02200 and DDA3937_RS08170

117. 8-methyl-3-hydroxy-decanoyl-ACP hydro-lyase, EC 4.2.1.0
   8-methyl-3-hydroxy-decanoyl-ACP -> H2O + 8-methyl-trans-dec-2-enoyl-ACP  (cytosol)

118. 8-methyl-trans-dec-2-enoyl-ACP:NAD+ oxidoreductase (A-specific), EC 1.3.1.0
   NADH + H+ + 8-methyl-trans-dec-2-enoyl-ACP -> NAD + 8-methyl-decanoyl-ACP  (cytosol)
   Genes: DDA3937_RS12465

119. 8-methyl-decanoyl-ACP:malonyl-[acyl-carrier-protein] C-acyltransferase (decarboxylating), EC 2.3.1.0
   Malonyl-acyl-carrierprotein- + 8-methyl-decanoyl-ACP -> CO2 + ACP + 10-methyl-3-oxo-dodecanoyl-ACP  (cytosol)
   Genes: DDA3937_RS13130 and DDA3937_RS03800 and DDA3937_RS13110 and DDA3937_RS20860 and DDA3937_RS09275 and DDA3937_RS20785

120. 10-methyl-3-oxo-dodecanoyl-ACP:NADP+ oxidoreductase, EC 1.1.1.0
   NADPH + H+ + 10-methyl-3-oxo-dodecanoyl-ACP <-> NADP + 10-methyl-3-hydroxy-dodecanoyl-ACP  (cytosol)
   Genes: DDA3937_RS13120 and DDA3937_RS02930 and DDA3937_RS17870 and DDA3937_RS02200 and DDA3937_RS08170

121. 10-methyl-3-hydroxy-dodecanoyl-ACP hydro-lyase, EC 4.2.1.0
   10-methyl-3-hydroxy-dodecanoyl-ACP -> H2O + 10-methyl-trans-dodec-2-enoyl-ACP  (cytosol)

122. 10-methyl-trans-dodec-2-enoyl-ACP:NADP+ oxidoreductase (A-specific), EC 1.3.1.0
   NADPH + H+ + 10-methyl-trans-dodec-2-enoyl-ACP -> NADP + 10-methyl-dodecanoyl-ACP  (cytosol)
   Genes: DDA3937_RS09000

123. 10-methyl-dodecanoyl-ACP:malonyl-[acyl-carrier-protein] C-acyltransferase (decarboxylating), EC 2.3.1.0
   Malonyl-acyl-carrierprotein- + 10-methyl-dodecanoyl-ACP -> CO2 + ACP + 12-methyl-3-oxo-tetra-decanoyl-ACP  (cytosol)
   Genes: DDA3937_RS13130 and DDA3937_RS03800 and DDA3937_RS13110 and DDA3937_RS20860 and DDA3937_RS09275 and DDA3937_RS20785

124. 12-methyl-3-oxo-tetra-decanoyl-ACP:NADP+ oxidoreductase, EC 1.1.1.0
   NADPH + H+ + 12-methyl-3-oxo-tetra-decanoyl-ACP <-> NADP + 12-methyl-3-hydroxy-tetra-decanoyl-ACP  (cytosol)
   Genes: DDA3937_RS13120 and DDA3937_RS02930 and DDA3937_RS17870 and DDA3937_RS02200 and DDA3937_RS08170

125. 12-methyl-3-hydroxy-tetra-decanoyl-ACP hydro-lyase, EC 4.2.1.0
   12-methyl-3-hydroxy-tetra-decanoyl-ACP -> H2O + 12-methyl-trans-tetra-dec-2-enoyl-ACP  (cytosol)

126. 12-methyl-trans-tetra-dec-2-enoyl-ACP:NAD+ oxidoreductase (A-specific), EC 1.3.1.0
   NADH + H+ + 12-methyl-trans-tetra-dec-2-enoyl-ACP -> NAD + 12-methyl-tetra-decanoyl-ACP  (cytosol)
   Genes: DDA3937_RS12465